Organism: Clostridium manihotivorum. Proteins placed by automatic annotation (unreviewed entries).

Sub-pathway: D-fructose 6-phosphate from N-acetylneuraminate
Step 5 of 5: glucosamine-6-phosphate deaminase (EC 3.5.99.6). Genes: nagB (C1I91_03470, A0A410DNY7)
  alpha-D-glucosamine 6-phosphate + H2O = beta-D-fructose 6-phosphate + NH4(+) [RHEA:12172]

Pathway: N-acetylneuraminate degradation (amino-sugar metabolism) in Clostridium manihotivorum.
